Intracellular auxin transport

Organism: Cynara cardunculus var. scolymus
Source: Plant Reactome R-CCD-8868949; GO: obsolete auxin homeostasis (GO:0010252)

Inferred computationally, by protein orthology, from the curated rice pathway; names of forms and residue numbers follow that pathway's proteins.

Part of: Auxin transport

Steps (the source gives no order):

Step 1: PIN LIKES mediated auxin transport from endoplasmic reticulum to cytosol
Reaction: IAA [endoplasmic reticulum lumen] → IAA [cytosol]
Catalysed by: PILS homolog auxin transporter [endoplasmic reticulum membrane], auxin transmembrane transporter activity
Where:
  IAA = indole-3-acetic acid
  PILS homolog auxin transporter = any of Homologues of PILS2, Ccrd_003003, Homologues of PILS7a
  Homologues of PILS2 = any of Ccrd_001691, Ccrd_005590
  Homologues of PILS7a = any of Ccrd_018744, Ccrd_012907

Step 2: IAA transport from vacuolar lumen to cytoplasm: WAT1 mediated
Reaction: IAA [plant-type vacuole lumen] → IAA [cytosol]
Catalysed by: Ccrd_022450 [plant-type vacuole membrane], auxin transmembrane transporter activity

Members (6): Ccrd_001691, Ccrd_003003, Ccrd_005590, Ccrd_012907, Ccrd_018744, Ccrd_022450